Organism: Mus musculus (translated from human by orthology)

Regulation collected from pathway and interaction resources:
1. Foxp3 (Forkhead box protein P3) regulates transcription of [this gene product] [HTRIdb; PMID 20554955]

Target: Slc30a7
Identifier: Q9JKN1
Protein name: Zinc transporter 7